Organism: Lupinus albus
Source: MapMan bin assignment (PLAZA 5.0)

Methylated binding component SUVH1/3 (6):
Lalb_Chr14g0365341, Lalb_Chr15g0079291, Lalb_Chr24g0400631, Lalb_Chr14g0365331, Lalb_Chr19g0132821, Lalb_Chr18g0048191

Chaperone component DNAJ1/2 (13):
Lalb_Chr15g0090331, Lalb_Chr16g0381681, Lalb_Chr05g0217741, Lalb_Chr11g0065011, Lalb_Chr18g0060421, Lalb_Chr02g0158181, Lalb_Chr23g0270041, Lalb_Chr17g0344531, Lalb_Chr09g0326891, Lalb_Chr02g0160121, Lalb_Chr17g0344501, Lalb_Chr09g0326021, Lalb_Chr09g0334751

MapMan bin: Chromatin organisation > DNA methylation > RNA-directed DNA methylation (RdDM) pathway > downstream SUVH-DNAJ methylation reader complex
Identifier: 12.5.1.16
Parent bin: Chromatin organisation > DNA methylation > RNA-directed DNA methylation (RdDM) pathway
Child terms with annotated genes: Chromatin organisation > DNA methylation > RNA-directed DNA methylation (RdDM) pathway > downstream SUVH-DNAJ methylation reader complex > methylated DNA binding component SUVH1/3 (6); Chromatin organisation > DNA methylation > RNA-directed DNA methylation (RdDM) pathway > downstream SUVH-DNAJ methylation reader complex > chaperone component DNAJ1/2 (13)
